# Vancomycin resistance - Alistipes senegalensis
KEGG pathway asen01502
Organism: Alistipes senegalensis (Prokaryotes > Bacteria > Bacteroidota > Alistipes)
Projected from a reference pathway through KEGG orthologs, so not all of it need apply to this organism.
Only part of this genome's gene assignments is listed here.
Class: Human Diseases > Drug resistance: antimicrobial

Genes
- mraY (NQ519_07090): phospho-N-acetylmuramoyl-pentapeptide-transferase [K01000; EC 2.7.8.13]
- alr (NQ519_10825): Alr-MurF fusion protein [K01798; EC 5.1.1.1, 6.3.2.10]
- NQ519_16075: D-alanine--D-alanine ligase [K01921; EC 6.3.2.4]
- murG (NQ519_06005): UDP-N-acetylglucosamine--N-acetylmuramyl-(pentapeptide) pyrophosphoryl-undecaprenol N-acetylglucosamine transferase [K02563; EC 2.4.1.227]
- NQ519_00475: VanW family protein [K18346]
